Carbohydrate metabolism > nucleotide sugar biosynthesis > UDP-D-glucuronic acid biosynthesis > myo-inositol oxidation pathway (MIOP) > myo-inositol oxygenase
Davidia involucrata, MapMan bin assignment (PLAZA 5.0)

Identifier: 3.13.3.2.1
Parent bin: Carbohydrate metabolism > nucleotide sugar biosynthesis > UDP-D-glucuronic acid biosynthesis > myo-inositol oxidation pathway (MIOP)

Genes assigned to this bin (4):
- Dinv30418
- Dinv36706
- Dinv37957
- Dinv42276
